Mycolic acid biosynthesis - Limosilactobacillus mucosae
KEGG pathway lmu00074
Organism: Limosilactobacillus mucosae (Prokaryotes > Bacteria > Bacilli > Limosilactobacillus)
The steps and any description are KEGG's general ones. This genome's genes are matched to them by orthology.
Class: Metabolism > Lipid metabolism

[Reactions]
- Malonyl-CoA + Acyl-carrier protein => Malonyl-[acyl-carrier protein]. Malonyl-CoA + Acyl-carrier protein <=> CoA + Malonyl-[acyl-carrier protein] (R01626, EC 2.3.1.39). Catalysed by [acyl-carrier-protein] S-malonyltransferase: LBLM1_09395.
- Apo-[acyl-carrier protein] => Acyl-carrier protein. CoA + Apo-[acyl-carrier protein] <=> Adenosine 3',5'-bisphosphate + Acyl-carrier protein (R01625, EC 2.7.8.7). Catalysed by holo-[acyl-carrier protein] synthase: LBLM1_09910.

[Other genes on the map]
- LBLM1_03675: acyl carrier protein [K02078]
- LBLM1_09400: acyl carrier protein [K02078]
